# Atrazine degradation - Pseudomonas inefficax
KEGG pathway pix00791
Organism: Pseudomonas inefficax (Prokaryotes > Bacteria > other Gammaproteobacteria > Pseudomonas)
Derived from the reference map by orthology, which does not show that the pathway is active here.
Only part of this genome's gene assignments is listed here.
Class: Metabolism > Xenobiotics biodegradation and metabolism

## Reactions
- Urea => CO2. Urea + H2O <=> CO2 + 2 Ammonia (R00131, EC 3.5.1.5). Catalysed by urease subunit alpha: ureC (RIN61_24255).
- Urea => HCO3-. Urea + 2 H2O <=> HCO3- + 2 Ammonia (R13420, EC 3.5.1.5). Catalysed by urease subunit alpha: ureC.
